S-adenosyl-L-methionine biosynthesis in Nocardioides pocheonensis

Class: Amino-acid biosynthesis. Proteins placed by automatic annotation (unreviewed entries).

Sub-pathway: S-adenosyl-L-methionine from L-methionine
Step 1 of 1: methionine adenosyltransferase (EC 2.5.1.6). Genes: metK (EFL26_23025, A0A3N0GFD6)
  L-methionine + ATP + H2O = S-adenosyl-L-methionine + phosphate + diphosphate [RHEA:21080]
